STX19: predicted functional interactions
Reactome functional interaction network. Organism: Homo sapiens.

- STX19 has a predicted functional interaction (classifier score) with NAPB (0.92), SEC22A (0.90), SEC22C (0.90), SNAP23 (0.97), SNAP25 (0.95), SNAP29 (0.92), STX10 (0.92), STX12 (0.94), STX16 (0.92), STX6 (0.92), STXBP1 (0.95), STXBP2 (0.95), STXBP5 (0.95), STXBP5L (0.92), TSNARE1 (0.92), VAMP2 (0.91), VAMP3 (0.91), VAMP8 (0.91), YKT6 (0.90).